Pathway: Adherens junction - Pimephales promelas (fathead minnow)
KEGG pathway pprm04520
Organism: Pimephales promelas (fathead minnow) (Eukaryotes > Animals > Fishes > Cypriniformes)
The steps and any description are KEGG's general ones. This genome's genes are matched to them by orthology.
Class: Cellular Processes > Cellular community - eukaryotes

Cell-cell adherens junctions (AJs), the most common type of intercellular adhesions, are important for maintaining tissue architecture and cell polarity and can limit cell movement and proliferation. At AJs, E-cadherin serves as an essential cell adhesion molecules (CAMs). The cytoplasmic tail binds beta-catenin, which in turn binds alpha-catenin. Alpha-catenin is associated with F-actin bundles directly and indirectly. The integrity of the cadherin-catenin complex is negatively regulated by phosphorylation of beta-catenin by receptor tyrosine kinases (RTKs) and cytoplasmic tyrosine kinases (Fer, Fyn, Yes, and Src), which leads to dissociation of the cadherin-catenin complex. Integrity of this complex is positively regulated by beta -catenin phosphorylation by casein kinase II, and dephosphorylation by protein tyrosine phosphatases. Changes in the phosphorylation state of beta-catenin affect cell-cell adhesion, cell migration and the level of signaling beta-catenin. Wnt signaling acts as a positive regulator of beta-catenin by inhibiting beta-catenin degradation, which stabilizes beta-catenin, and causes its accumulation. Cadherin may acts as a negative regulator of signaling beta-catenin as it binds beta-catenin at the cell surface and thereby sequesters it from the nucleus. Nectins also function as CAMs at AJs, but are more highly concentrated at AJs than E-cadherin. Nectins transduce signals through Cdc42 and Rac, which reorganize the actin cytoskeleton, regulate the formation of AJs, and strengthen cell-cell adhesion.

Interactions and regulation (reference wiring, genes placed by orthology)
- nectin1b group (nectin1b, nectin1a, pvrl2l, nectin3b, nectin3a, nectin4a, nectin4b, si:ch73-22o12.1, si:ch211-222f23.6) binds nectin1b group.
- nectin1b group activates pard3aa/pard3ab.
- nectin1b group acts indirectly on src.
- src activates farp2 by phosphorylation.
- src acts indirectly on rac1a group (rac1a, rac1b, rac2, rac3a, rac3b, 120490585 [RAC1], 120460263 [RAC1]).
- farp2 activates cdc42l/cdc42l2/cdc42.
- cdc42l/cdc42l2/cdc42 activates wasla, wasa/wasb and iqgap1.
- cdc42l/cdc42l2/cdc42 acts indirectly on rac1a group.
- wasla activates actb2/actb1.
- actb2/actb1 binds actn1/actn4, vclb/vcla, tjp1a/tjp1b and ctnna2/ctnna1.
- actn1/actn4 binds lmo7a and ssx2ipb group (ssx2ipb, ssx2ipa, 120477302 [SSX2IP], si:ch211-286b5.4).
- lmo7a binds afdna.
- afdna binds nectin1b group.
- afdna activates actb2/actb1.
- ssx2ipb group binds afdna.
- ctnna2/ctnna1 binds actn1/actn4, vclb/vcla and ctnnb1/ctnnb2.
- vclb/vcla binds sorbs1.
- sorbs1 binds afdna.
- wasa/wasb activates actb2/actb1.
- iqgap1 activates actb2/actb1.
- rac1a group activates iqgap1 and the complex of wasf2 group (wasf2, wasf1, wasf3b, wasf3a, zgc:109889, si:ch73-362m14.4) + baiap2a group (baiap2a, baiap2b, 120462642 [BAIAP2], zgc:158689).
- The complex of wasf2 group + baiap2a group activates actb2/actb1.
- ctnnd1 activates rac1b group (rac1a, rac1b, cdc42l, cdc42l2, cdc42, rac2, rac3a, rac3b, 120490585 [RAC1], 120460263 [RAC1]).
- rac1b group inhibits iqgap1.
- acp1 activates ctnnb1/ctnnb2 by dephosphorylation.
- ptprma/120471340 [PTPRM] activates ctnnb1/ctnnb2 and ctnnd1 by dephosphorylation.
- cdh31 binds cdh31 and ctnnb1/ctnnb2.
- csnk2a1 group (csnk2a1, csnk2a2b, csnk2a2a, csnk2a4, csnk2b, zgc:86598, 120483425 [CSNK2A]) activates ctnnb1/ctnnb2 by phosphorylation.
- rhoac group (rhoac, rhoaa, rhoab, rhocb, rhoca, 120486480 [RHOA]) activates actb2/actb1.
- ptprbl/ptprb/120470648 [PTPRB] activates ctnnb1/ctnnb2 by dephosphorylation.
- ptprfb/ptprfa activates ctnnb1/ctnnb2 by dephosphorylation.
- ptpn1 activates ctnnb1/ctnnb2 by dephosphorylation.
- ptpn6 activates ctnnd1 by dephosphorylation.
- ptprja/ptprjb.1 activates ctnnd1 by dephosphorylation.
- ctnnd1 inhibits rhoac group.
- tcf7 group (tcf7, tcf7l1a, tcf7l1b, tcf7l2, lef1) binds ctnnb1/ctnnb2.
- igf1rb/igf1ra inhibits ctnnb1/ctnnb2 by phosphorylation.
- ctnnb1/ctnnb2 activates ctnnb1/ctnnb2.
- cdh31 dissociates from cdh31 and ctnnb1/ctnnb2.
- iqgap1 inhibits ctnnb1/ctnnb2.
- src inhibits ctnnb1/ctnnb2 by phosphorylation.
- yes1 inhibits ctnnd1 by phosphorylation.
- yes1 activates fynb/fyna and fer by phosphorylation.
- fer inhibits ctnnb1/ctnnb2 and ctnnd1 by phosphorylation.
- fynb/fyna inhibits ctnnb1/ctnnb2 and ctnnd1 by phosphorylation.
- ctnna2/ctnna1 dissociates from ctnnb1/ctnnb2 and actb2/actb1.
- ctnna2/ctnna1 binds tjp1a/tjp1b and afdna.
- actb2/actb1 binds afdna.
- cdh5 binds cdh5.
- cdh5 binds ctnnb1/ctnnb2.
- ctnnb1/ctnnb2 binds ccm2.
- ccm2 binds pdcd10a/pdcd10b and smurf1/smurf2.
- smurf1/smurf2 inhibits rhoac group by ubiquitination.
- rhoac group activates rock1/rock2b/rock2a.
- rock1/rock2b/rock2a activates myl2a group (myl2a, myl2b, myl7, myl9b, myl9a, myl10, myl12.2, myl12.1, mylpfa, mylpfb) by phosphorylation.
- met inhibits ctnnd1 and ctnnb1/ctnnb2 by phosphorylation.
- egfra/erbb2/120488261 [EGFR] inhibits ctnnd1 and ctnnb1/ctnnb2 by phosphorylation.
- egfra/erbb2/120488261 [EGFR] acts indirectly on mapk1/mapk3.
- mapk1/mapk3 acts indirectly on snai2.
- fgfr1b/120481189 [FGFR1] acts indirectly on snai1b/snai1a.
- tgfbr2l group (tgfbr2l, tgfbr2b, tgfbr1a, tgfbr1b) acts indirectly on snai1b/snai1a and the complex of smad4b group (smad4b, smad10b, smad10a, smad4a) + smad3a/smad3b/120460054 [SMAD3].
- heg1 binds krit1.
- krit1 binds ccm2 and rap1aa/rap1b.
- rap1aa/rap1b binds the complex of rasip1 + radil/radil2a/radil2b.
- arhgap29b/arhgap29a binds rasip1.
- arhgap29b/arhgap29a inhibits rhoac group.
- rasip1 binds the complex of rasip1 + radil/radil2a/radil2b.
- map3k7 activates nlk2/nlk1 by phosphorylation.

Genes
- nectin1b (120459883): nectin cell adhesion molecule 1b [K06081]
- nectin1a (120494737): nectin cell adhesion molecule 1a isoform X1 [K06081]
- pvrl2l (120483500): PVR cell adhesion molecule related 2 like isoform X1 [K06531]
- si:ch73-22o12.1 (120484351): poliovirus receptor homolog isoform X1 [K06531]
- nectin3b (120490760): nectin-3-like protein isoform X1 [K06592]
- si:ch211-222f23.6 (120459754): nectin-3 isoform X1 [K06592]
- nectin3a (120478492): nectin-3-like protein [K06592]
- nectin4a (120470131): nectin-4 isoform X1 [K06593]
- nectin4b (120471317): nectin-4 [K06593]
- pard3aa (120492272): partitioning defective 3 homolog [K04237]
- pard3ab (120495320): LOW QUALITY PROTEIN: par-3 family cell polarity regulator alpha, b [K04237]
- src (120463324): LOW QUALITY PROTEIN: proto-oncogene tyrosine-protein kinase Src [K05704; EC 2.7.10.2]
- farp2 (120493080): FERM, ARHGEF and pleckstrin domain-containing protein 2 isoform X1 [K06082]
- cdc42l (120484761): cell division cycle 42, like [K04393]
- cdc42l2 (120463350): cell division cycle 42 like 2 isoform X1 [K04393]
- cdc42 (120480475): cell division control protein 42 homolog isoform X1 [K04393]
- rac1a (120463965): ras-related C3 botulinum toxin substrate 1 [K04392]
- rac1b (120481534): ras-related C3 botulinum toxin substrate 1-like [K04392]
- 120490585: ras-related C3 botulinum toxin substrate 1 [K04392]
- 120460263: ras-related C3 botulinum toxin substrate 1-like [K04392]
- rac2 (120489161): ras-related C3 botulinum toxin substrate 2 [K07860]
- rac3a (120489651): ras-related C3 botulinum toxin substrate 3a [K07861]
- rac3b (120469017): ras-related C3 botulinum toxin substrate 3b isoform X1 [K07861]
- wasla (120469264): WASP like actin nucleation promoting factor a isoform X1 [K23612]
- wasa (120483426): wiskott-Aldrich syndrome protein homolog [K05747]
- wasb (120469231): WASP actin nucleation promoting factor b [K05747]
- iqgap1 (120464781): ras GTPase-activating-like protein IQGAP1 [K16848]
- baiap2a (120489936): brain-specific angiogenesis inhibitor 1-associated protein 2a isoform X1 [K05627]
- baiap2b (120474703): brain-specific angiogenesis inhibitor 1-associated protein 2 isoform X1 [K05627]
- 120462642: brain-specific angiogenesis inhibitor 1-associated protein 2-like protein 1 [K05627]
- zgc:158689 (120462665): brain-specific angiogenesis inhibitor 1-associated protein 2 [K05627]
- wasf1 (120492016): wiskott-Aldrich syndrome protein family member 1 [K05753]
- wasf2 (120485216): wiskott-Aldrich syndrome protein family member 2 [K05748]
- wasf3b (120476070): wiskott-Aldrich syndrome protein family member 3b [K06083]
- zgc:109889 (120462612): wiskott-Aldrich syndrome protein family member 3 isoform X1 [K06083]
- wasf3a (120472392): wiskott-Aldrich syndrome protein family member 3 [K06083]
- si:ch73-362m14.4 (120473696): LOW QUALITY PROTEIN: wiskott-Aldrich syndrome protein family member 3 [K06083]
- afdna (120493963): afadin isoform X1 [K05702]
- lmo7a (120466749): LIM domain only protein 7 isoform X1 [K06084]
- ssx2ipb (120477208): afadin- and alpha-actinin-binding protein-like [K06085]
- 120477302: afadin- and alpha-actinin-binding protein-like isoform X1 [K06085]
- si:ch211-286b5.4 (120460542): afadin- and alpha-actinin-binding protein isoform X1 [K06085]
- ssx2ipa (120481083): synovial sarcoma, X breakpoint 2 interacting protein a isoform X1 [K06085]
- sorbs1 (120479520): sorbin and SH3 domain containing protein 1 [K06086]
- actn1 (120467709): alpha-actinin-1 isoform X1 [K05699]
- actn4 (120470717): alpha-actinin-4 isoform X1 [K05699]
- vclb (120461957): vinculin b [K05700]
- vcla (120479560): vinculin a isoform X1 [K05700]
- tjp1a (120475995): tight junction protein ZO-1 isoform X1 [K05701]
- tjp1b (120459093): tight junction protein ZO-1 isoform X1 [K05701]
- cdh31 (120492656): cadherin-1 [K05689]
- ctnnd1 (120491642): catenin delta-1 isoform X1 [K05690]
- ctnnb1 (120465202): catenin beta-1 isoform X1 [K02105]
- ctnnb2 (120483600): catenin beta-1-like [K02105]
- ctnna2 (120491421): catenin alpha-2 isoform X1 [K05691]
- ctnna1 (120461133): catenin alpha-1 [K05691]
- actb2 (120489986): actin, cytoplasmic 2 [K05692]
- actb1 (120463340): actin, cytoplasmic 1 [K05692]
- rhoac (120473952): rho-related GTP-binding protein RhoA-C [K04513]
- rhoaa (120473953): rho-related GTP-binding protein RhoA-A [K04513]
- rhoab (120483844): rho-related GTP-binding protein RhoA-B [K04513]
- rhocb (120483860): rho-related GTP-binding protein RhoA-D [K04513]
- rhoca (120493692): ras homolog family member Ca [K04513]
- 120486480: rho-related GTP-binding protein RhoA-B-like [K04513]
- acp1 (120463553): low molecular weight phosphotyrosine protein phosphatase isoform X1 [K14394; EC 3.1.3.2, 3.1.3.48]
- ptprma (120467819): protein tyrosine phosphatase receptor type Ma isoform X1 [K05693; EC 3.1.3.48]
- 120471340: receptor-type tyrosine-protein phosphatase mu-like [K05693; EC 3.1.3.48]
- ptprbl (120478390): LOW QUALITY PROTEIN: receptor-type tyrosine-protein phosphatase beta-like [K05694; EC 3.1.3.48]
- ptprb (120470644): receptor-type tyrosine-protein phosphatase beta [K05694; EC 3.1.3.48]
- 120470648: receptor-type tyrosine-protein phosphatase beta-like [K05694; EC 3.1.3.48]
- ptprfb (120482810): receptor-type tyrosine-protein phosphatase F isoform X1 [K05695; EC 3.1.3.48]
- ptprfa (120467899): protein tyrosine phosphatase receptor type Fa isoform X1 [K05695; EC 3.1.3.48]
- ptpn1 (120484216): tyrosine-protein phosphatase non-receptor type 1 [K05696; EC 3.1.3.48]
- ptpn6 (120484723): tyrosine-protein phosphatase non-receptor type 6 isoform X1 [K05697; EC 3.1.3.48]
- ptprja (120490994): receptor-type tyrosine-protein phosphatase eta isoform X1 [K05698; EC 3.1.3.48]
- ptprjb.1 (120473381): receptor-type tyrosine-protein phosphatase eta isoform X1 [K05698; EC 3.1.3.48]
- zgc:86598 (120483424): STKc_CK2_alpha domain-containing protein [K03097; EC 2.7.11.1]
- 120483425: casein kinase II subunit alpha [K03097; EC 2.7.11.1]
- csnk2a1 (120484737): casein kinase II subunit alpha [K03097; EC 2.7.11.1]
- csnk2a2b (120460368): casein kinase II subunit alpha' isoform X1 [K03097; EC 2.7.11.1]
- csnk2a2a (120492709): casein kinase 2, alpha prime polypeptide a [K03097; EC 2.7.11.1]
- csnk2a4 (120473398): casein kinase II subunit alpha [K03097; EC 2.7.11.1]
- csnk2b (120485350): casein kinase II subunit beta [K03115]
- tcf7 (120473621): transcription factor 7 isoform X1 [K02620]
- tcf7l1a (120474207): transcription factor 7-like 1-A [K04490]
- tcf7l1b (120481307): transcription factor 7-like 1-B isoform X1 [K04490]
- tcf7l2 (120474612): transcription factor 7-like 2 isoform X1 [K04491]
- lef1 (120491182): lymphoid enhancer-binding factor 1 isoform X1 [K04492]
- igf1rb (120469797): insulin-like growth factor 1b receptor [K05087; EC 2.7.10.1]
- igf1ra (120487871): insulin-like growth factor 1a receptor isoform X1 [K05087; EC 2.7.10.1]
- insra (120465058): insulin receptor a [K04527; EC 2.7.10.1]
- insrb (120486240): insulin receptor [K04527; EC 2.7.10.1]
- 120486241: insulin receptor [K04527; EC 2.7.10.1]
- met (120458971): hepatocyte growth factor receptor isoform X1 [K05099; EC 2.7.10.1]
- egfra (120463339): epidermal growth factor receptor-like isoform X1 [K04361; EC 2.7.10.1]
- 120488261: epidermal growth factor receptor-like [K04361; EC 2.7.10.1]
- erbb2 (120467144): receptor tyrosine-protein kinase erbB-2 [K05083; EC 2.7.10.1]
- fgfr1b (120482211): fibroblast growth factor receptor 1-A-like [K04362; EC 2.7.10.1]
- 120481189: fibroblast growth factor receptor 1-A isoform X1 [K04362; EC 2.7.10.1]
- fer (120472237): tyrosine-protein kinase Fer [K08889; EC 2.7.10.2]
- fynb (120467769): tyrosine-protein kinase fynb isoform X1 [K05703; EC 2.7.10.2]
- fyna (120479329): tyrosine-protein kinase fyna [K05703; EC 2.7.10.2]
- yes1 (120482328): tyrosine-protein kinase yes [K05705; EC 2.7.10.2]
- mapk1 (120469811): mitogen-activated protein kinase 1 [K04371; EC 2.7.11.24]
- mapk3 (120488967): mitogen-activated protein kinase 3 [K04371; EC 2.7.11.24]
- snai2 (120488331): zinc finger protein SNAI2 [K05706]
- snai1b (120491800): snail family zinc finger 1b [K05707]
- snai1a (120480717): snail family zinc finger 1a [K05707]
- tgfbr1a (120482409): TGF-beta receptor type-1a [K04674; EC 2.7.11.30]
- tgfbr1b (120475734): TGF-beta receptor type-1b [K04674; EC 2.7.11.30]
- tgfbr2l (120461610): TGF-beta receptor type-2 [K04388; EC 2.7.11.30]
- tgfbr2b (120462277): TGF-beta receptor type-2 [K04388; EC 2.7.11.30]
- smad3a (120491009): mothers against decapentaplegic homolog 3a [K23605]
- 120460054: mothers against decapentaplegic homolog 3-like [K23605]
- smad3b (120487810): LOW QUALITY PROTEIN: mothers against decapentaplegic homolog 3b [K23605]
- smad4b (120489318): mothers against decapentaplegic homolog 4 [K04501]
- smad10b (120484418): mothers against decapentaplegic homolog 4 [K04501]
- smad10a (120485002): mothers against decapentaplegic homolog 4 [K04501]
- smad4a (120478430): mothers against decapentaplegic homolog 4a isoform X1 [K04501]
- ep300a (120464026): histone acetyltransferase p300 isoform X1 [K04498; EC 2.3.1.48]
- crebbpb (120489504): CREB-binding protein-like [K04498; EC 2.3.1.48]
- ep300b (120462301): histone acetyltransferase p300 isoform X1 [K04498; EC 2.3.1.48]
- crebbpa (120495222): CREB-binding protein isoform X1 [K04498; EC 2.3.1.48]
- map3k7 (120493637): mitogen-activated protein kinase kinase kinase 7 isoform X1 [K04427; EC 2.7.11.25]
- nlk2 (120473200): serine/threonine-protein kinase NLK [K04468; EC 2.7.11.24]
- nlk1 (120489136): nemo-like kinase, type 1 [K04468; EC 2.7.11.24]
- cdh5 (120481047): cadherin-5 [K06533]
- heg1 (120461535): protein HEG [K24472]
- krit1 (120485238): krev interaction trapped protein 1 [K17705]
- ccm2 (120494192): cerebral cavernous malformations protein 2 homolog isoform X1 [K26416]
- pdcd10a (120464843): programmed cell death protein 10-A [K18269]
- pdcd10b (120488940): programmed cell death protein 10-B [K18269]
- smurf1 (120489455): E3 ubiquitin-protein ligase SMURF1 isoform X1 [K04678; EC 2.3.2.26]
- smurf2 (120462253): E3 ubiquitin-protein ligase SMURF2 [K04678; EC 2.3.2.26]
- rap1aa (120484123): RAP1A, member of RAS oncogene family a isoform X1 [K04353]
- rap1b (120476984): ras-related protein Rap-1b [K07836]
- rasip1 (120484348): ras-interacting protein 1 [K26417]
- radil (120468846): ras-associating and dilute domain-containing protein isoform X1 [K26418]
- radil2a (120474878): RA_Radil_like and Myo5p-like_CBD_Rasip1 domain-containing protein [K26418]
- radil2b (120464364): ras-associating and dilute domain-containing protein-like [K26418]
- arhgap29b (120468583): rho GTPase-activating protein 29 isoform X1 [K20644]
- arhgap29a (120488121): rho GTPase-activating protein 29 isoform X1 [K20644]
- rock1 (120468740): rho-associated protein kinase 1 isoform X1 [K04514; EC 2.7.11.39]
- rock2b (120493647): rho-associated protein kinase 2-like isoform X1 [K17388; EC 2.7.11.39]
- rock2a (120479411): rho-associated protein kinase 2 isoform X1 [K17388; EC 2.7.11.39]
- myl2a (120471636): myosin regulatory light chain 2a isoform X1 [K10351]
- myl2b (120481296): myosin, light chain 2b, regulatory, cardiac, slow [K10351]
- myl7 (120473556): myosin regulatory light chain 2, atrial isoform [K12754]
- myl9b (120467926): myosin regulatory light polypeptide 9b [K12755]
- myl9a (120463800): myosin regulatory light polypeptide 9 [K12755]
- myl10 (120481944): myosin regulatory light chain 10 [K12756]
- myl12.2 (120482763): myosin, light chain 12, genome duplicate 2 [K12757]
- myl12.1 (120477405): myosin, light chain 12, genome duplicate 1 isoform X1 [K12757]
- mylpfa (120489373): LOW QUALITY PROTEIN: myosin light chain, phosphorylatable, fast skeletal muscle a [K12758]
- mylpfb (120488829): myosin light chain, phosphorylatable, fast skeletal muscle b [K12758]

Related pathways
- MAPK signaling pathway; Cytokine-cytokine receptor interaction; Wnt signaling pathway; TGF-beta signaling pathway; Tight junction; Regulation of actin cytoskeleton
